CMP-3-deoxy-D-manno-octulosonate biosynthesis in Rheinheimera pacifica

Class: Nucleotide-sugar biosynthesis. Proteins placed by automatic annotation (unreviewed entries).

Sub-pathway: CMP-3-deoxy-D-manno-octulosonate from 3-deoxy-D-manno-octulosonate and CTP
Step 1 of 1: 3-deoxy-manno-octulosonate cytidylyltransferase (EC 2.7.7.38). Genes: kdsB (SAMN05660691_02349, A0A1H6MBA7)
  3-deoxy-alpha-D-manno-oct-2-ulosonate + CTP = CMP-3-deoxy-beta-D-manno-octulosonate + diphosphate [RHEA:23448]
